One subsystem of EMBL GEMs Croceibacter atlanticus HTCC2559, a genome-scale metabolic model of Croceibacter atlanticus HTCC2559: 9 reactions and 4 genes.
The model file names no subsystems; reactions are grouped by the subsystem or pathway that their identifiers have in BiGG, VMH, KEGG or MetaCyc, so a group may be only a fragment of its pathway.

1. Murein D,D-carboxypeptidase (murein5p3p) (periplasm), EC 3.4.16.4
   H2O + Two linked disacharide pentapeptide and tripeptide murein units (uncrosslinked, middle of chain) → D-Alanine + Two linked disacharide tetrapeptide and tripeptide murein units (uncrosslinked, middle of chain)  (periplasm)

2. Murein polymerizing transglycosylase
   2 Undecaprenyl-diphospho-N-acetylmuramoyl-(N-acetylglucosamine)-L-ala-D-glu-meso-2,6-diaminopimeloyl-D-ala-D-ala [cytosol] → 2 H+ [cytosol] + 2 Undecaprenyl diphosphate [cytosol] + Two linked disacharide pentapeptide murein units (uncrosslinked, middle of chain) [periplasm]
   Genes: CA2559_RS03470 or CA2559_RS06550

3. Murein crosslinking transpeptidase 1A:(A2pm->D-ala) (periplasm)
   Two linked disacharide pentapeptide murein units (uncrosslinked, middle of chain) → D-Alanine + Two disacharide linked murein units, pentapeptide crosslinked tetrapeptide (A2pm->D-ala) (middle of chain)  (periplasm)
   Genes: mrdA or CA2559_RS03470

4. Murein D,D-carboxypeptidase (murein5px4p) (periplasm), EC 3.4.16.4
   H2O + Two disacharide linked murein units, pentapeptide crosslinked tetrapeptide (A2pm->D-ala) (middle of chain) → D-Alanine + Two disacharide linked murein units, tetrapeptide corsslinked tetrapeptide (A2pm->D-ala) (middle of chain)  (periplasm)

5. Murein crosslinking transpeptidase 1B:(A2pm->A2pm) (periplasm)
   Two linked disacharide pentapeptide murein units (uncrosslinked, middle of chain) → D-Alanyl-D-alanine + Two disacharide linked murein units, pentapeptide corsslinked tripeptide (A2pm->A2pm) (middle of chain)  (periplasm)
   Genes: mrdA or CA2559_RS03470

6. Murein L,D-carboxypeptidase (murein5px3p) (periplasm), EC 3.4.17.13
   H2O + Two disacharide linked murein units, pentapeptide corsslinked tripeptide (A2pm->A2pm) (middle of chain) → D-Alanyl-D-alanine + Two disacharide linked murein units, tripeptide crosslinked tripeptide (A2pm->A2pm) (middle of chain)  (periplasm)

7. Murein polymerizing transglycosylase 2 (three linked units)
   Undecaprenyl-diphospho-N-acetylmuramoyl-(N-acetylglucosamine)-L-ala-D-glu-meso-2,6-diaminopimeloyl-D-ala-D-ala [cytosol] + Two linked disacharide pentapeptide murein units (uncrosslinked, middle of chain) [periplasm] → H+ [cytosol] + Undecaprenyl diphosphate [cytosol] + Three linked disacharide pentapeptide murein units (uncrosslinked, middle of chain) [periplasm]
   Genes: mtgA or CA2559_RS03470

8. Murein crosslinking transpeptidase 1A:(A2pm->D-ala) (periplasm)
   Three linked disacharide pentapeptide murein units (uncrosslinked, middle of chain) → 2 D-Alanine + Three disacharide linked murein units (pentapeptide crosslinked tetrapeptide (A2pm->D-ala) tetrapeptide corsslinked tetrapeptide (A2pm->D-ala)) (middle of chain)  (periplasm)
   Genes: mrdA or CA2559_RS03470

9. Murein D,D-carboxypeptidase (murein5px4px4p) (periplasm), EC 3.4.16.4
   H2O + Three disacharide linked murein units (pentapeptide crosslinked tetrapeptide (A2pm->D-ala) tetrapeptide corsslinked tetrapeptide (A2pm->D-ala)) (middle of chain) → D-Alanine + Three disacharide linked murein units (tetrapeptide crosslinked tetrapeptide (A2pm->D-ala) & tetrapeptide corsslinked tetrapeptide (A2pm->D-ala)) (middle of chain)  (periplasm)

Genes: mrdA, CA2559_RS03470, CA2559_RS06550, mtgA

Subsystem: Murein Biosynthesis